Pathway: Tryptophan metabolism - Microbacterium foliorum
KEGG pathway mfol00380
Organism: Microbacterium foliorum (Prokaryotes > Bacteria > Actinomycetota > Microbacterium)
Genes are placed on KEGG's reference pathway by orthology. The organism may not use every step.
Class: Metabolism > Amino acid metabolism

[Reactions]
  L-Tryptophan => L-Formylkynurenine. L-Tryptophan + Oxygen <=> L-Formylkynurenine (R00678, EC 1.13.11.11). Catalysed by tryptophan 2,3-dioxygenase: DXT68_13850.
  3-Hydroxy-L-kynurenine => 3-Hydroxyanthranilate. 3-Hydroxy-L-kynurenine + H2O <=> 3-Hydroxyanthranilate + L-Alanine (R02668, EC 3.7.1.3). Catalysed by kynureninase: DXT68_13860.
  3-Hydroxyanthranilate => Cinnavalininate. 2 3-Hydroxyanthranilate + 4 Oxygen <=> Cinnavalininate + 2 Superoxide + 2 Hydrogen peroxide + 2 H+ (R02670, EC 1.11.1.6). Catalysed by catalase: DXT68_16380.
  Indole-3-acetaldehyde => Indole-3-acetate. Indole-3-acetaldehyde + NAD+ + H2O <=> Indole-3-acetate + NADH + H+ (R02678, EC 1.2.1.3). Catalysed by aldehyde dehydrogenase (NAD+): DXT68_10170.
  (Indol-3-yl)acetamide => Indole-3-acetate. (Indol-3-yl)acetamide + H2O <=> Indole-3-acetate + Ammonia (R03096, EC 3.5.1.4). Catalysed by amidase: DXT68_13835.
  L-Formylkynurenine => Formylanthranilate. L-Formylkynurenine + H2O <=> Formylanthranilate + L-Alanine (R03936, EC 3.7.1.3). Catalysed by kynureninase: DXT68_13860.
  L-Kynurenine => Anthranilate. L-Kynurenine + H2O <=> Anthranilate + L-Alanine (R00987, EC 3.7.1.3). Catalysed by kynureninase: DXT68_13860.
  2-Oxoadipate => Glutaryl-CoA. 2-Oxoadipate + CoA + NAD+ <=> Glutaryl-CoA + CO2 + NADH + H+ (R01933, EC 1.2.1.-). Catalysed by dihydrolipoyl dehydrogenase: lpdA (DXT68_10640), lpdA (DXT68_08920).
  Glutaryl-CoA => Crotonoyl-CoA. Glutaryl-CoA + Electron-transferring flavoprotein <=> Crotonoyl-CoA + Reduced electron-transferring flavoprotein + CO2 (R02488, EC 1.3.8.6). Catalysed by glutaryl-CoA dehydrogenase: DXT68_04595.
  Crotonoyl-CoA => (S)-3-Hydroxybutanoyl-CoA. (S)-3-Hydroxybutanoyl-CoA <=> Crotonoyl-CoA + H2O (R03026, EC 4.2.1.17). Catalysed by enoyl-CoA hydratase: DXT68_14755.
  Acetoacetyl-CoA => Acetyl-CoA. 2 Acetyl-CoA <=> CoA + Acetoacetyl-CoA (R00238, EC 2.3.1.9). Catalysed by acetyl-CoA C-acetyltransferase: DXT68_07210.
  5-Hydroxyindoleacetaldehyde => 5-Hydroxyindoleacetate. 5-Hydroxyindoleacetaldehyde + NAD+ + H2O <=> 5-Hydroxyindoleacetate + H+ + NADH (R04903, EC 1.2.1.3). Catalysed by aldehyde dehydrogenase (NAD+): DXT68_10170.
